Motor proteins - Drosophila serrata
KEGG pathway dsr04814
Organism: Drosophila serrata (Eukaryotes > Animals > Insects > Diptera)
Projected from a reference pathway through KEGG orthologs, so not all of it need apply to this organism.
Class: Cellular Processes > Cell motility

Genes:
  Dhc64C (110190137): dynein heavy chain, cytoplasmic isoform X1 [K10413]
  btv (110187486): LOW QUALITY PROTEIN: cytoplasmic dynein 2 heavy chain 1 [K10414]
  110184187: cytoplasmic dynein 1 intermediate chain isoform X1 [K10415]
  Dlic (110176036): LOW QUALITY PROTEIN: cytoplasmic dynein 1 light intermediate chain 1 [K10416]
  110183763: LOW QUALITY PROTEIN: cytoplasmic dynein 2 light intermediate chain 1 [K10417]
  110176930: dynein light chain 1, cytoplasmic-like [K10418]
  110177185: dynein light chain 1, cytoplasmic-like [K10418]
  110179406: dynein light chain 1, cytoplasmic-like [K10418]
  110179918: dynein light chain 1, cytoplasmic-like [K10418]
  110179919: dynein light chain 1, cytoplasmic-like [K10418]
  110180073: dynein light chain 1, cytoplasmic-like [K10418]
  110180396: dynein light chain 1, cytoplasmic-like [K10418]
  110180397: dynein light chain 1, cytoplasmic-like [K10418]
  110180528: dynein light chain 1, cytoplasmic [K10418]
  110182178: dynein light chain 1, cytoplasmic-like [K10418]
  110182179: dynein light chain 1, cytoplasmic-like [K10418]
  110182813: dynein light chain 1, cytoplasmic-like [K10418]
  110182814: dynein light chain 1, cytoplasmic-like [K10418]
  110184119: dynein light chain 1, cytoplasmic-like [K10418]
  110185351: dynein light chain 1, cytoplasmic-like [K10418]
  110185381: dynein light chain 1, cytoplasmic-like [K10418]
  Cdlc2 (110185774): dynein light chain 1, cytoplasmic [K10418]
  110187184: dynein light chain 1, cytoplasmic-like [K10418]
  110187606: dynein light chain 1, cytoplasmic-like [K10418]
  110187610: dynein light chain 1, cytoplasmic-like [K10418]
  110187611: dynein light chain 1, cytoplasmic-like [K10418]
  110190283: dynein light chain 1, cytoplasmic-like [K10418]
  robl62A (110178821): dynein light chain roadblock-type 2 [K10419]
  robl22E (110182298): dynein light chain roadblock-type 1 [K10419]
  robl37BC (110183783): uncharacterized protein LOC110183783 [K10419]
  110185111: dynein light chain roadblock-type 2 [K10419]
  robls54B (110189319): dynein light chain roadblock-type 1 [K10419]
  robl (110189592): dynein light chain roadblock-type 2 [K10419]
  110190994: dynein light chain roadblock-type 1 [K10419]
  110191981: dynein light chain roadblock-type 2 [K10419]
  Dlc90F (110188285): dynein light chain Tctex-type [K10420]
  110177348: dynein heavy chain 9, axonemal [K10408]
  Dhc62B (110177582): dynein heavy chain 12, axonemal [K10408]
  Dhc36C (110179962): LOW QUALITY PROTEIN: dynein heavy chain 7, axonemal-like [K10408]
  Dhc16F (110184326): dynein heavy chain 6, axonemal [K10408]
  Dnah3 (110185278): LOW QUALITY PROTEIN: dynein heavy chain 3, axonemal [K10408]
  Dhc98D (110187007): LOW QUALITY PROTEIN: dynein heavy chain 10, axonemal [K10408]
  110187236: LOW QUALITY PROTEIN: dynein heavy chain 7, axonemal [K10408]
  Dhc1 (110187915): dynein heavy chain 5, axonemal isoform X1 [K10408]
  Dhc93AB (110188670): dynein beta chain, ciliary isoform X1 [K10408]
  110179218: LOW QUALITY PROTEIN: dynein intermediate chain 2, ciliary [K10409]
  Dnai2 (110178966): dynein intermediate chain 2, axonemal isoform X1 [K11143]
  110182200: dynein intermediate chain 3, ciliary [K11143]
  mmm (110176721): LOW QUALITY PROTEIN: WD repeat-containing protein 63 [K24722]
  110177633: WD repeat-containing protein 78 [K24723]
  Dic61B (110178712): WD repeat-containing protein 78 [K24723]
  Dnali1 (110188303): putative inner dynein arm light chain, axonemal [K10410]
  ODA-Dnal1 (110177090): dynein light chain 1, axonemal [K10411]
  110186030: dynein light chain 1, axonemal [K10411]
  110177832: dynein light chain 4, axonemal [K10412]
  DCTN1-p150 (110191025): dynactin subunit 1 [K04648]
  DCTN2-p50 (110189447): dynactin subunit 2 [K10424]
  DCTN3-p24 (110179155): uncharacterized protein LOC110179155 [K10425]
  DCTN4-p62 (110177204): dynactin subunit 4 [K10426]
  DCTN5-p25 (110185780): dynactin subunit 5 [K10427]
  DCTN6-p27 (110181442): dynactin subunit 6 [K10428]
  Arp1 (110186803): actin-related protein 1 [K16575]
  Arp10 (110175971): actin-related protein 10 [K16576]
  cpa (110179193): F-actin-capping protein subunit alpha [K10364]
  cpb (110183204): F-actin-capping protein subunit beta [K10365]
  110191121: bicaudal D-related protein homolog isoform X1 [K16756]
  hook (110183814): protein hook isoform X1 [K16536]
  alphaTub84B (110177136): tubulin alpha-1 chain [K07374]
  alphaTub85E (110188209): tubulin alpha-2 chain [K07374]
  alphaTub67C (110190534): tubulin alpha-4 chain [K07374]
  110191208: tubulin alpha chain [K07374]
  betaTub97EF (110176398): tubulin beta chain isoform X1 [K07375]
  betaTub60D (110177149): tubulin beta-3 chain isoform X1 [K07375]
  betaTub56D (110182629): tubulin beta-1 chain [K07375]
  betaTub65B (110183222): probable tubulin beta chain CG32396 [K07375]
  betaTub85D (110189410): LOW QUALITY PROTEIN: tubulin beta-2 chain [K07375]
  110183249: tubulin gamma-2 chain-like isoform X1 [K10389]
  gammaTub23C (110186108): tubulin gamma-1 chain [K10389]
  Khc (110182372): kinesin heavy chain isoform X1 [K10396; EC 5.6.1.3]
  Klc (110177479): kinesin light chain isoform X1 [K10407]
  Klp64D (110176168): kinesin-like protein KIF3A [K10394]
  Klp68D (110179010): kinesin-like protein Klp68D [K20196]
  Kap3 (110179076): kinesin-associated protein 3 [K25388]
  Kif3C (110185459): LOW QUALITY PROTEIN: osmotic avoidance abnormal protein 3 [K20198]
  110185478: kinesin-like protein KIF17 [K20198]
  unc-104 (110182085): LOW QUALITY PROTEIN: kinesin-like protein unc-104 [K10392]
  Khc-73 (110176883): kinesin-like protein KIF13A isoform X1 [K17914]
  110176887: RNA polymerase II degradation factor 1 [K17914]
  neb (110186111): kinesin-like protein KIF14 [K17915]
  Klp98A (110177332): kinesin-like protein Klp98A isoform X1 [K17916]
  Klp3A (110178561): chromosome-associated kinesin KIF4 [K10395]
  Klp31E (110183286): kinesin-like protein KIF21A [K24185]
  Klp61F (110188394): kinesin-like protein Klp61F [K10398]
  110182053: kinesin-like protein subito [K10402]
  sub (110190550): LOW QUALITY PROTEIN: kinesin-like protein subito [K10402]
  pav (110183567): kinesin-like protein KIF23 [K17387]
  cmet (110183183): LOW QUALITY PROTEIN: kinesin-like protein KIN-7O [K11498]
  Klp67A (110190656): kinesin-like protein KIF18A [K10401]
  Kif19A (110186784): kinesin-like protein KIF19 [K26157]
  110177003: LOW QUALITY PROTEIN: kinesin-like protein CG14535 [K10404]
  Klp54D (110179481): kinesin-like protein KIF12 isoform X1 [K10399]
  Klp59D (110177947): kinesin-like protein Klp59C [K10393]
  Klp59C (110179742): LOW QUALITY PROTEIN: kinesin-like protein Klp59C [K10393]
  Klp10A (110181522): kinesin-like protein Klp10A isoform X1 [K10393]
  110185487: LOW QUALITY PROTEIN: kinesin-like protein Klp59C [K10393]
  ncd (110176521): protein claret segregational [K10405; EC 5.6.1.4]
  Myo31DF (110183387): myosin-IA [K10356]
  Myo95E (110188559): unconventional myosin-Ib isoform X1 [K10356]
  Myo61F (110188892): myosin-IB-like [K10356]
  ninaC (110182691): LOW QUALITY PROTEIN: neither inactivation nor afterpotential protein C [K08834; EC 2.7.11.1]
  didum (110180036): unconventional myosin-Va isoform X1 [K10357]
  jar (110176393): myosin heavy chain 95F isoform X1 [K10358]
  Myo28B1 (110182698): LOW QUALITY PROTEIN: myosin-VIIa [K10359]
  ck (110185660): myosin-VIIa [K10359]
  Myo10A (110181520): unconventional myosin-XV isoform X1 [K10361]
  Mhcl (110191929): unconventional myosin-XVIIIa isoform X1 [K10362]
  Mhc (110184857): LOW QUALITY PROTEIN: myosin heavy chain, muscle [K17751]
  zip (110180250): myosin heavy chain, non-muscle isoform X1 [K10352]
  110182263: myosin-2 essential light chain [K12751]
  Mlc-c (110187041): myosin-2 essential light chain isoform X1 [K12751]
  sqh (110181868): myosin regulatory light chain sqh [K12757]
  110191275: calmodulin [K12757]
  Act79B (110179844): actin, larval muscle [K05692]
  110180058: actin, cytoplasmic type 5-like [K05692]
  Act5C (110181494): LOW QUALITY PROTEIN: actin-5C [K05692]
  110182100: actin-85C-like [K05692]
  Act57B (110182974): actin-57B [K05692]
  Act87E (110185112): actin-87E [K05692]
  110187883: actin, cytoplasmic A3a-like [K05692]
  Act42A (110189526): actin-42A [K05692]
  Act88F (110191952): LOW QUALITY PROTEIN: actin, indirect flight muscle [K05692]
  up (110184197): troponin T, skeletal muscle isoform X1 [K12046]
  Tm1 (110188191): tropomyosin-1, isoforms 33/34 isoform X1 [K10373]
  Tm2 (110188329): tropomyosin-2 [K10374]
